Organism: Anatilimnocola aggregata ETA A8, genome GCF_007747655.1 (Planctomycetota); 5 of 10 orthologous groups of one pathway present.

- ThrA, Homoserine dehydrogenase (COG0460; EC 1.1.1.3): ETAA8_RS31050 (WP_145098288.1, 435 aa)
- MetC, Cystathionine gamma-synthase (COG0626; EC 2.5.1.48): ETAA8_RS07225 (WP_145086948.1, 386 aa), ETAA8_RS07240 (WP_145086958.1, 402 aa), ETAA8_RS30020 (WP_145097722.1, 389 aa)
- MetH1, Methionine synthase I (cobalamin-dependent), methyltransferase domain (COG0646; EC 2.1.1.13): ETAA8_RS27225 (WP_145096189.1, 1233 aa)
- MetH2, Methionine synthase I, cobalamin-binding domain (COG1410; EC 2.1.1.13): ETAA8_RS27225 (WP_145096189.1, 1233 aa)
- MetK, S-adenosylmethionine synthetase (COG0192; EC 2.5.1.6): ETAA8_RS15365 (WP_145089848.1, 387 aa)
Not found in this genome: MetA (COG1897), MET2 (COG2021), MET17 (COG2873), MetE (COG0620), MetK2 (COG1812)

Pathway or system: Methionine biosynthesis.
